Organism: Aspergillus calidoustus. Proteins placed by automatic annotation (unreviewed entries).

Member: trimethyllysine dioxygenase (EC 1.14.11.8). Genes: ASPCAL02504 (A0A0U5GNQ4)
  N(6),N(6),N(6)-trimethyl-L-lysine + 2-oxoglutarate + O2 = (3S)-3-hydroxy-N(6),N(6),N(6)-trimethyl-L-lysine + succinate + CO2 [RHEA:14181]

Pathway: carnitine biosynthesis (amine and polyamine biosynthesis) in Aspergillus calidoustus.
